Phenylalanine metabolism in Methylobacterium extorquens (strain ATCC 14718 / DSM 1338 / AM1)
Subsystem of Path2Models BMID000000140508, a genome-scale metabolic model of Methylobacterium extorquens (strain ATCC 14718 / DSM 1338 / AM1). It holds 19 reactions and 23 genes.
The model assigns no subsystems; reactions are grouped by the KEGG pathway of their KEGG reaction, so a group may be only a fragment of its pathway. Arrows are two-way because the pipeline did not curate directions.

1. L-Phenylalanine:2-oxoglutarate aminotransferase (MNXR32168_i), EC 2.6.1.1, 2.6.1.24, 2.6.1.42, 2.6.1.5, 2.6.1.57, 2.6.1.58, 2.6.1.60, 2.6.1.7, 2.6.1.9
   2-oxoglutarate + L-phenylalanine <-> keto-phenylpyruvate + L-glutamate  (intracellular)
   Genes: Mex_1p1486 or Mex_1p2053 or MetaCyc_GBY6_1940_MONOMER or MetaCyc_GBY6_2557_MONOMER or MetaCyc_GBY6_3705_MONOMER
   KEGG R00694

2. D-Phenylalanine:2-oxoglutarate aminotransferase (MNXR14849_i), EC 2.6.1.21
   2-oxoglutarate + D-phenylalanine zwitterion <-> keto-phenylpyruvate + D-glutamate  (intracellular)
   Genes: Mex_1p0774
   KEGG R01582

3. L-phenylalanine:NAD+ oxidoreductase (deaminating) (MNXR7121_i), EC 1.4.1.20, 1.4.1.9
   H2O + NAD(+) + L-phenylalanine <-> H(+) + NADH(2-) + NH4(+) + keto-phenylpyruvate  (intracellular)
   Genes: Mex_1p1486 or Mex_1p2053
   KEGG R00688

4. trans-cinnamate,NADH:oxygen oxidoreductase (2,3-hydroxylating) (MNXR1169_i), EC 1.14.12.19
   H(+) + NADH(2-) + dioxygen + (2E)-3-phenylprop-2-enoate <-> (2E)-3-(cis-5,6-dihydroxycyclohexa-1,3-dien-1-yl)prop-2-enoate + NAD(+)  (intracellular)
   Genes: Mex_1p0755
   KEGG R06783

5. 3-phenylpropanoate,NADH:oxygen oxidoreductase (2,3-hydroxylating) (MNXR4410_i), EC 1.14.12.19
   H(+) + NADH(2-) + 3-phenylpropionate + dioxygen <-> 3-(cis-5,6-dihydroxycyclohexa-1,3-dienyl)propanoate + NAD(+)  (intracellular)
   Genes: Mex_1p0755
   KEGG R06782

6. (S)-3-hydroxyacyl-CoA:NAD+ oxidoreductase (MNXR60328_i), EC 1.1.1.157, 1.1.1.35
   H(+) + NADH(2-) + 3-oxoadipyl-CoA(5-) <-> 3-hydroxyadipyl-CoA + NAD(+)  (intracellular)
   Genes: Mex_1p1436 or Mex_1p3452 or MetaCyc_GBY6_3288_MONOMER
   KEGG R06941

7. (3S)-3-hydroxyacyl-CoA hydro-lyase (MNXR60329_i), EC 4.2.1.17
   H2O + 2,3-didehydroadipoyl-CoA <-> 3-hydroxyadipyl-CoA  (intracellular)
   Genes: Mex_1p4632 or Mex_1p3452
   KEGG R06942

8. Phenylethylalcohol:NAD+ oxidoreductase (MNXR15084_i), EC 1.1.1.1, 1.1.1.90
   H(+) + NADH(2-) + phenylacetaldehyde <-> 2-phenylethanol + NAD(+)  (intracellular)
   Genes: MetaCyc_GBY6_5841_MONOMER or MetaCyc_GBY6_6108_MONOMER or MetaCyc_GBY6_3195_MONOMER or MetaCyc_GBY6_4716_MONOMER or MetaCyc_GBY6_3601_MONOMER
   KEGG R02611

9. acetaldehyde:NAD+ oxidoreductase (CoA-acetylating) (MNXR353_i), EC 1.2.1.10
   H(+) + NADH(2-) + acetyl-CoA(4-) <-> CoA + acetaldehyde + NAD(+)  (intracellular)
   KEGG R00228

10. Phenethylamine:oxygen oxidoreductase (deaminating) (MNXR4149_i), EC 1.4.3.21, 1.4.3.22, 1.4.3.4, 1.4.3.6
   H2O + dioxygen + phenylethylamine <-> NH4(+) + hydrogen peroxide + phenylacetaldehyde  (intracellular)
   Genes: Mex_1p4817 or MetaCyc_GBY6_4547_MONOMER
   KEGG R02613

11. L-Phenylalanine:oxygen oxidoreductase (deaminating) (MNXR10200_i), EC 1.4.3.2
   H2O + dioxygen + L-phenylalanine <-> NH4(+) + keto-phenylpyruvate + hydrogen peroxide  (intracellular)
   Genes: Mex_1p1486 or Mex_1p2053
   KEGG R00689

12. L-phenylalanine:pyruvate aminotransferase (MNXR8072_i), EC 2.6.1.58
   pyruvate + L-phenylalanine <-> keto-phenylpyruvate + L-alanine zwitterion  (intracellular)
   Genes: Mex_1p1486 or Mex_1p2053
   KEGG R00692

13. N-Benzoylglycine amidohydrolase (MNXR3787_i), EC 3.5.1.32
   benzoate + glycine <-> N-benzoylglycine + H2O  (intracellular)
   Genes: Mex_1p2885 or Mex_1p4714 or MetaCyc_GBY6_2732_MONOMER
   KEGG R01424

14. 2-oxepin-2(3H)-ylideneacetyl-CoA hydrolyase (MNXR61239_i), EC 3.7.1.16
   H2O + oxepin-CoA <-> 3-oxo-5,6-dehydrosuberyl-CoA semialdehyde  (intracellular)
   KEGG R09836

15. 3-oxo-5,6-dehydrosuberyl-CoA semialdehyde:NADP+ oxidoreductase (MNXR61234_i), EC 1.17.1.7
   H2O + 3-oxo-5,6-dehydrosuberyl-CoA semialdehyde + NADP(+) <-> 2 H(+) + 3-oxo-5,6-dehydrosuberyl-CoA + NADPH  (intracellular)
   KEGG R09820

16. 2-(1,2-epoxy-1,2-dihydrophenyl)acetyl-CoA isomerase (MNXR19039_i), EC 5.3.3.18
   oxepin-CoA <-> 2-(1,2-epoxy-1,2-dihydrophenyl)acetyl-CoA  (intracellular)
   Genes: MetaCyc_GBY6_4825_MONOMER
   KEGG R09837

17. phenylacetyl-CoA:oxygen oxidoreductase (1,2-epoxidizing) (MNXR19040_i), EC 1.14.13.149
   H2O + 2-(1,2-epoxy-1,2-dihydrophenyl)acetyl-CoA + NADP(+) <-> H(+) + dioxygen + phenylacetyl-CoA(4-) + NADPH  (intracellular)
   KEGG R09838

18. L-Phenylalanine:oxygen 2-oxidoreductase (decarboxylating) (MNXR59176_i), EC 1.11.1.21, 1.11.1.7
   dioxygen + L-phenylalanine <-> CO(2) + 2-phenylacetamide  (intracellular)
   Genes: Mex_2p1021
   KEGG R00698

19. Phenylacetate:CoA ligase (MNXR4073_i), EC 6.2.1.-, 6.2.1.30
   diphosphate(3-) + AMP + phenylacetyl-CoA(4-) <-> CoA + ATP + phenylacetate  (intracellular)
   KEGG R02539

Genes: Mex_1p4817, MetaCyc_GBY6_4547_MONOMER, Mex_1p1486, Mex_1p2053, MetaCyc_GBY6_1940_MONOMER, MetaCyc_GBY6_2557_MONOMER, MetaCyc_GBY6_3705_MONOMER, Mex_1p0774, Mex_1p0755, Mex_1p2885, Mex_1p4714, MetaCyc_GBY6_2732_MONOMER, Mex_2p1021, Mex_1p4632, Mex_1p3452, Mex_1p1436, MetaCyc_GBY6_3288_MONOMER, MetaCyc_GBY6_5841_MONOMER, MetaCyc_GBY6_6108_MONOMER, MetaCyc_GBY6_3195_MONOMER, MetaCyc_GBY6_4716_MONOMER, MetaCyc_GBY6_3601_MONOMER, MetaCyc_GBY6_4825_MONOMER